Protein modification > glycosylation > N-linked glycosylation > DPMS dolichol-phosphate-mannose synthase complex > membrane-anchor component DPMS3
Panicum hallii, MapMan bin assignment (PLAZA 5.0)

Identifier: 18.1.1.2.3
Parent bin: Protein modification > glycosylation > N-linked glycosylation > DPMS dolichol-phosphate-mannose synthase complex

Genes assigned to this bin (1):
- Pahal.9G068600
